Glutathione metabolism - Geotalea daltonii
KEGG pathway geo00480
Organism: Geotalea daltonii (Prokaryotes > Bacteria > Thermodesulfobacteriota > Geotalea)
Genes are placed on KEGG's reference pathway by orthology. The organism may not use every step.
Class: Metabolism > Metabolism of other amino acids

[Reactions]
- Cys-Gly => Glycine + L-Cysteine. Cys-Gly + H2O <=> L-Cysteine + Glycine (R00899, EC 3.4.11.2). Catalysed by aminopeptidase N: pepN (Geob_3109).
- R-S-Cysteinylglycine => S-Substituted L-cysteine + Glycine. R-S-Cysteinylglycine + H2O <=> S-Substituted L-cysteine + Glycine (R04951, EC 3.4.11.2). Catalysed by aminopeptidase N: pepN.
- NADP+ => NADPH. Isocitrate + NADP+ <=> 2-Oxoglutarate + CO2 + NADPH + H+ (R00267, EC 1.1.1.42). Catalysed by isocitrate dehydrogenase: icd (Geob_2663).
- Putrescine => Spermidine. S-Adenosylmethioninamine + Putrescine <=> 5'-Methylthioadenosine + Spermidine (R01920, EC 2.5.1.16). Catalysed by spermidine synthase: Geob_0059.
- Cadaverine => Aminopropylcadaverine. S-Adenosylmethioninamine + Cadaverine <=> 5'-Methylthioadenosine + Aminopropylcadaverine (R08359, EC 2.5.1.16). Catalysed by spermidine synthase: Geob_0059.
